# Amino acid metabolism > biosynthesis > glutamate family > glutamate-derived amino acids > arginine > carbamoyl phosphate synthetase heterodimer > small subunit

Organism: Tripterygium wilfordii
Source: MapMan bin assignment (PLAZA 5.0)

Genes assigned to this bin (1):
- TWI79G1638

Identifier: 4.1.1.1.2.1.2
Parent bin: Amino acid metabolism > biosynthesis > glutamate family > glutamate-derived amino acids > arginine > carbamoyl phosphate synthetase heterodimer
